KBase model GCF_000283515.1: Carotenoid biosynthesis
Organism: Sphingobium sp. SYK-6
3 reactions and 1 gene.
The model file names no subsystems; reactions are grouped by the subsystem or pathway that their identifiers have in BiGG, VMH, KEGG or MetaCyc, so a group may be only a fragment of its pathway.

1. Geranylgeranyl-diphosphate:geranylgeranyl-diphosphate geranylgeranyltransferase, EC 2.5.1.32, 2.5.1.99
   2 Geranylgeranyl diphosphate -> PPi + H+ + Prephytoene diphosphate  (cytosol)
   Genes: SLG_RS15725
   KEGG R02065

2. prephytoene diphosphate:geranylgeranyl-diphosphate geranylgeranyltransferase, EC 2.5.1.32
   Prephytoene diphosphate -> PPi + H+ + 15-cis-Phytoene  (cytosol)
   Genes: SLG_RS15725
   KEGG R04218

3. prephytoene diphosphate:geranylgeranyl-diphosphate geranylgeranyltransferase, EC 2.5.1.32
   Prephytoene diphosphate -> PPi + H+ + Phytoene  (cytosol)
   Genes: SLG_RS15725
   KEGG R07270